Organism: Rubripirellula lacrimiformis. Proteins placed by automatic annotation (unreviewed entries).

Sub-pathway: D-fructose 6-phosphate from N-acetylneuraminate
Step 5 of 5: glucosamine-6-phosphate deaminase (EC 3.5.99.6). Genes: nagB_3 (K227x_62860, A0A517NL40)
  alpha-D-glucosamine 6-phosphate + H2O = beta-D-fructose 6-phosphate + NH4(+) [RHEA:12172]

Pathway: N-acetylneuraminate degradation (amino-sugar metabolism) in Rubripirellula lacrimiformis.
